EMBL GEMs Alicyclobacillus hesperidum DSM 12489: Aromatic Compounds Degradation, Toluene Pathway
Organism: Alicyclobacillus hesperidum DSM 12489
5 reactions and 4 genes.
The model file names no subsystems; reactions are grouped by the subsystem or pathway that their identifiers have in BiGG, VMH, KEGG or MetaCyc, so a group may be only a fragment of its pathway.

reaction | equation | compartment | EC | gene rule | PMID
Catechol 2 3 dioxygenase | O2 + Catechol → 2-Hydroxymuconate semialdehyde | cytosol | 1.13.11.2 | WP_006447594.1 | -
2 Hydroxymuconate semialdehyde | H2O + Nicotinamide adenine dinucleotide + 2-Hydroxymuconate semialdehyde → 3 H+ + Nicotinamide adenine dinucleotide - reduced + 2-Hydroxymuconate | cytosol | 1.2.1.85 | WP_074692434.1 | -
4 oxalocrotonate tautomerase | 2-Hydroxymuconate ⇌ 4-oxalocrotonate | cytosol | 5.3.2.6 | WP_040290106.1 | -
4 oxalocrotonate decarboxylase | H+ + 4-oxalocrotonate → CO2 + 2-Oxopent-4-enoate | cytosol | - | - | -
2 hydroxymuconic semi aldehyde | H2O + 2-Hydroxymuconate semialdehyde → Formate + 2 H+ + 2-Oxopent-4-enoate | cytosol | 3.7.1.9 | WP_083341097.1 | -

Genes: WP_040290106.1, WP_006447594.1, WP_074692434.1, WP_083341097.1